A KEGG organism pathway
Organism: Vigna unguiculata (cowpea) (Eukaryotes > Plants > Eudicots > Pea family)
Genes are placed on KEGG's reference pathway by orthology. The organism may not use every step.

[Reaction sequence 1 (genes listed for only part of it)]
1) Propanoyl-CoA <=> Propenoyl-CoA. Reaction R04432 or R12356. No gene is listed for this step.
2) Propenoyl-CoA <=> 3-Hydroxypropionyl-CoA. 3-Hydroxypropionyl-CoA <=> Propenoyl-CoA + H2O (R03045, EC 4.2.1.17). Catalysed by enoyl-CoA hydratase: ECHIA (114179801).
3) 3-Hydroxypropionyl-CoA => 3-Hydroxypropanoate. 3-Hydroxypropanoate + CoA <=> 3-Hydroxypropionyl-CoA + H2O (R03158, EC 3.1.2.4). Catalysed by 3-hydroxyisobutyryl-CoA hydrolase: 114166343, 114166818, 114178375, 114180904, 114181117, 114181118, 114182756, 114186829, 114193042.
4) 3-Hydroxypropanoate <=> 3-Oxopropanoate. 3-Hydroxypropanoate + NAD+ <=> 3-Oxopropanoate + NADH + H+ (R01608, EC 1.1.1.59). Catalysed by 3-hydroxyisobutyrate/3-hydroxypropionate dehydrogenase: 114188962.
5) 3-Oxopropanoate => Acetyl-CoA. 3-Oxopropanoate + CoA + NAD+ <=> Acetyl-CoA + CO2 + NADH + H+ (R00705, EC 1.2.1.18, 1.2.1.27). Catalysed by malonate-semialdehyde dehydrogenase (acetylating) / methylmalonate-semialdehyde dehydrogenase: 114163665, ALDH6B2 (114177993), 114191663. Alternatively: 3-Oxopropanoate + CoA + NADP+ <=> Acetyl-CoA + CO2 + NADPH + H+ (R00706, EC 1.2.1.18). Catalysed by malonate-semialdehyde dehydrogenase (acetylating) / methylmalonate-semialdehyde dehydrogenase: 114163665, ALDH6B2, 114191663.

[Further reactions]
- (2S,3R)-3-Hydroxybutane-1,2,3-tricarboxylate <=> Succinate. (2S,3R)-3-Hydroxybutane-1,2,3-tricarboxylate <=> Pyruvate + Succinate (R00409, EC 4.1.3.30). Catalysed by isocitrate/methylisocitrate lyase: ICL (114168199).
- Propanoyl-CoA <=> Propionyladenylate. Propionyladenylate + CoA <=> AMP + Propanoyl-CoA (R00926, EC 6.2.1.1). Catalysed by acetyl-CoA synthetase: ACS (114184273).
- Propionyladenylate <=> Propanoate. ATP + Propanoate <=> Diphosphate + Propionyladenylate (R01354, EC 6.2.1.1). Catalysed by acetyl-CoA synthetase: ACS.
- Thiamin diphosphate + 2-Oxobutanoate => 2-(alpha-Hydroxypropyl)thiamine diphosphate. 2-Oxobutanoate + Thiamin diphosphate <=> 2-(alpha-Hydroxypropyl)thiamine diphosphate + CO2 (R10996, EC 1.2.4.4). Catalysed by 2-oxoisovalerate dehydrogenase E1 component subunit alpha: 114164677, 114196341; 2-oxoisovalerate dehydrogenase E1 component subunit beta: 114165058.
- 2-(alpha-Hydroxypropyl)thiamine diphosphate + Enzyme N6-(lipoyl)lysine <=> Enzyme N6-(S-propyldihydrolipoyl)lysine + Thiamin diphosphate (R10997, EC 1.2.4.4). Catalysed by 2-oxoisovalerate dehydrogenase E1 component subunit alpha: 114164677, 114196341; 2-oxoisovalerate dehydrogenase E1 component subunit beta: 114165058.
- Enzyme N6-(S-propyldihydrolipoyl)lysine => Enzyme N6-(dihydrolipoyl)lysine + Propanoyl-CoA. Propanoyl-CoA + Enzyme N6-(dihydrolipoyl)lysine <=> CoA + Enzyme N6-(S-propyldihydrolipoyl)lysine (R10998, EC 2.3.1.168). Catalysed by 2-oxoisovalerate dehydrogenase E2 component (dihydrolipoyl transacylase): BCE2 (114178744).
- Enzyme N6-(dihydrolipoyl)lysine => Enzyme N6-(lipoyl)lysine. Enzyme N6-(dihydrolipoyl)lysine + NAD+ <=> Enzyme N6-(lipoyl)lysine + NADH + H+ (R07618, EC 1.8.1.4). Catalysed by dihydrolipoyl dehydrogenase: 114175599, FLBR (114177839), 114195929.
- Acetyl-CoA => Malonyl-CoA. ATP + Acetyl-CoA + HCO3- <=> ADP + Orthophosphate + Malonyl-CoA (R00742, EC 6.4.1.2). Catalysed by acetyl-CoA carboxylase, biotin carboxylase subunit: CAC2 (114176695); acetyl-CoA carboxylase carboxyl transferase subunit alpha: CAC3 (114184874); acetyl-CoA carboxylase carboxyl transferase subunit beta: accD (13080434); acetyl-CoA carboxylase biotin carboxyl carrier protein: 114180378, 114180965, 114181144, CAC1 (114185296); acetyl-CoA carboxylase / biotin carboxylase 1: 114162879.
- Malonyl-CoA => Acetyl-CoA. Malonyl-CoA <=> Acetyl-CoA + CO2 (R00233, EC 4.1.1.9). Catalysed by malonyl-CoA decarboxylase: 114186982.
- (S)-Methylmalonate semialdehyde => Propanoyl-CoA. (S)-Methylmalonate semialdehyde + CoA + NAD+ <=> Propanoyl-CoA + CO2 + NADH + H+ (R00935, EC 1.2.1.27). Catalysed by malonate-semialdehyde dehydrogenase (acetylating) / methylmalonate-semialdehyde dehydrogenase: 114163665, ALDH6B2, 114191663.
- Succinate <=> Succinyl-CoA. GTP + Succinate + CoA <=> GDP + Orthophosphate + Succinyl-CoA (R00432, EC 6.2.1.4). Catalysed by succinyl-CoA synthetase alpha subunit: 114182752; succinyl-CoA synthetase beta subunit: 114192001.
- 2-Hydroxybutanoic acid <=> 2-Oxobutanoate. 2-Hydroxybutanoic acid + NAD+ <=> 2-Oxobutanoate + NADH + H+ (R01000, EC 1.1.1.27). Catalysed by L-lactate dehydrogenase: 114174313, 114178483.

[Other genes on the map]
- 114167041: acyl-coenzyme
- 114169770: acyl-coenzyme
- 114173920: peroxisomal acyl-coenzyme
- 114177891: peroxisomal acyl-coenzyme
- ACX2 (114179259): acyl-coenzyme

Name of this pathway: Propanoate metabolism - Vigna unguiculata (cowpea)
KEGG pathway vun00640
Class: Metabolism > Carbohydrate metabolism
